L-threonine biosynthesis in Mycolicibacterium iranicum

Class: Amino-acid biosynthesis. Proteins placed by automatic annotation (unreviewed entries).

Sub-pathway: L-threonine from L-aspartate
Step 1 of 5: aspartate kinase (EC 2.7.2.4). Genes: FHR72_003727 (A0A839QIW1)
  L-aspartate + ATP = 4-phospho-L-aspartate + ADP [RHEA:23776]
Step 2 of 5: aspartate-semialdehyde dehydrogenase (EC 1.2.1.11). Genes: asd (FHR72_003726, A0A839Q8A9)
  L-aspartate 4-semialdehyde + phosphate + NADP(+) = 4-phospho-L-aspartate + NADPH + H(+) [RHEA:24284]
Step 3 of 5: homoserine dehydrogenase (EC 1.1.1.3). Genes: FHR72_004851 (A0A839QCK6)
  L-homoserine + NAD(+) = L-aspartate 4-semialdehyde + NADH + H(+) [RHEA:15757]
  L-homoserine + NADP(+) = L-aspartate 4-semialdehyde + NADPH + H(+) [RHEA:15761]
Step 4 of 5: homoserine kinase (EC 2.7.1.39). Genes: thrB (FHR72_004849, A0A839QMD9)
  L-homoserine + ATP = O-phospho-L-homoserine + ADP + H(+) [RHEA:13985]
Step 5 of 5: threonine synthase (EC 4.2.3.1). Genes: FHR72_004850 (A0A839QJF2)
  O-phospho-L-homoserine + H2O = L-threonine + phosphate [RHEA:10840]
